# Homologous recombination - Oceanicoccus sagamiensis
KEGG pathway osg03440
Organism: Oceanicoccus sagamiensis (Prokaryotes > Bacteria > other Gammaproteobacteria > Oceanicoccus)
The steps and any description are KEGG's general ones. This genome's genes are matched to them by orthology.
Class: Genetic Information Processing > Replication and repair

Homologous recombination (HR) is essential for the accurate repair of DNA double-strand breaks (DSBs), potentially lethal lesions. HR takes place in the late S-G2 phase of the cell cycle and involves the generation of a single-stranded region of DNA, followed by strand invasion, formation of a Holliday junction, DNA synthesis using the intact strand as a template, branch migration and resolution. It is investigated that RecA/Rad51 family proteins play a central role. The breast cancer susceptibility protein Brca2 and the RecQ helicase BLM (Bloom syndrome mutated) are tumor suppressors that maintain genome integrity, at least in part, through HR.

Genes:
* BST96_15530: single-stranded-DNA-specific exonuclease RecJ [K07462; EC 3.1.-.-]
* BST96_10415: single-stranded DNA-binding protein [K03111]
* BST96_07635: DNA replication/repair protein RecF [K03629]
* BST96_15305: DNA repair protein RecO [K03584]
* BST96_18310: recombination protein RecR [K06187]
* BST96_20195: recombinase RecA [K03553]
* BST96_08030: DNA polymerase I [K02335; EC 2.7.7.7]
* BST96_13735: Holliday junction branch migration protein RuvA [K03550]
* BST96_13740: Holliday junction branch migration DNA helicase RuvB [K03551; EC 5.6.2.4]
* BST96_13730: crossover junction endodeoxyribonuclease RuvC [K01159; EC 3.1.21.10]
* BST96_08510: ATP-dependent DNA helicase RecG [K03655; EC 5.6.2.4]
* BST96_13285: DNA polymerase III subunit alpha [K02337; EC 2.7.7.7]
* BST96_07630: DNA polymerase III subunit beta [K02338; EC 2.7.7.7]
* BST96_18320: DNA polymerase III subunit gamma/tau [K02343; EC 2.7.7.7]
* BST96_11520: DNA polymerase III subunit delta [K02340; EC 2.7.7.7]
* BST96_16355: DNA polymerase III subunit delta' [K02341; EC 2.7.7.7]
* BST96_14080: DNA polymerase III subunit epsilon [K02342; EC 2.7.7.7]
* BST96_18135: DNA polymerase III subunit epsilon [K02342; EC 2.7.7.7]
* BST96_15400: hypothetical protein [K02339; EC 2.7.7.7]
* BST96_09840: primosomal protein N' [K04066; EC 5.6.2.4]
